One subsystem of KBase model GCF_000316605.1, a genome-scale metabolic model of [Leptolyngbya] sp. PCC 7376: 4 reactions and 6 genes.
The model file names no subsystems; reactions are grouped by the subsystem or pathway that their identifiers have in BiGG, VMH, KEGG or MetaCyc, so a group may be only a fragment of its pathway.

1. L-cysteinylglycine dipeptidase, EC 3.4.11.1, 3.4.11.2, 3.4.11.23
   H2O + Cys-Gly <=> Glycine + L-Cysteine  (cytosol)
   Genes: (LEPTO7376_RS10180 and LEPTO7376_RS20500) or LEPTO7376_RS05495 or LEPTO7376_RS01465 or LEPTO7376_RS01465

2. gamma-L-Glutamyl-L-cysteine:glycine ligase (ADP-forming), EC 6.3.2.3
   ATP + Glycine + gamma-Glutamylcysteine => ADP + Phosphate + GSH + H+  (cytosol)
   Genes: LEPTO7376_RS16570

3. Glutathione:hydrogen-peroxide oxidoreductase, EC 1.11.1.9
   H2O2 + 2 GSH => 2 H2O + Oxidized glutathione  (cytosol)
   Genes: LEPTO7376_RS22875

4. glutathione gamma-glutamylaminopeptidase, EC 2.3.2.2, 3.4.19.13
   L-Glutamate + Cys-Gly => H2O + GSH  (cytosol)

Genes: LEPTO7376_RS16570, LEPTO7376_RS10180, LEPTO7376_RS20500, LEPTO7376_RS05495, LEPTO7376_RS01465, LEPTO7376_RS22875

Subsystem: Glutathione metabolism